AMP biosynthesis via de novo pathway in Permianibacter aggregans

Class: Purine metabolism. Proteins placed by automatic annotation (unreviewed entries).

Sub-pathway: AMP from IMP
Step 1 of 2: adenylosuccinate synthase (EC 6.3.4.4). Genes: purA (EV696_10426, A0A4R6UQT1)
  IMP + L-aspartate + GTP = N(6)-(1,2-dicarboxyethyl)-AMP + GDP + phosphate + 2 H(+) [RHEA:15753]
Step 2 of 2: adenylosuccinate lyase (EC 4.3.2.2). Genes: EV696_1064 (A0A4R6UY60)
  (2S)-2-[5-amino-1-(5-phospho-beta-D-ribosyl)imidazole-4-carboxamido]succinate = 5-amino-1-(5-phospho-beta-D-ribosyl)imidazole-4-carboxamide + fumarate [RHEA:23920]
  N(6)-(1,2-dicarboxyethyl)-AMP = fumarate + AMP [RHEA:16853]
